# Protein modification > glycosylation > N-linked glycosylation > dolichol-phosphate-linked oligosaccharide precursor assembly > alpha-1,2-mannosyltransferase (ALG9)

Organism: Olea europaea
Source: MapMan bin assignment (PLAZA 5.0)

Genes assigned to this bin (1):
- Oeu059263.1

Identifier: 18.1.1.4.8
Parent bin: Protein modification > glycosylation > N-linked glycosylation > dolichol-phosphate-linked oligosaccharide precursor assembly
